A KEGG organism pathway
Organism: Hymenobacter swuensis (Prokaryotes > Bacteria > Bacteroidota > Hymenobacter)
Genes are placed on KEGG's reference pathway by orthology. The organism may not use every step.

Reactions
* 3-Oxo-OPC8-CoA => OPC6-CoA. OPC6-CoA + Acetyl-CoA <=> CoA + 3-Oxo-OPC8-CoA (R07891, EC 2.3.1.16). Catalysed by acetyl-CoA acyltransferase: Hsw_0378.
* 3-Oxo-OPC6-CoA => OPC4-CoA. OPC4-CoA + Acetyl-CoA <=> CoA + 3-Oxo-OPC6-CoA (R07895, EC 2.3.1.16). Catalysed by acetyl-CoA acyltransferase: Hsw_0378.
* 3-Oxo-OPC4-CoA => (+)-7-Isojasmonic acid CoA. (+)-7-Isojasmonic acid CoA + Acetyl-CoA <=> CoA + 3-Oxo-OPC4-CoA (R07899, EC 2.3.1.16). Catalysed by acetyl-CoA acyltransferase: Hsw_0378.

Name of this pathway: alpha-Linolenic acid metabolism - Hymenobacter swuensis
KEGG pathway hsw00592
Class: Metabolism > Lipid metabolism
